Organism: Candidatus Methylospira mobilis Shm1, genome GCF_009498235.1 (Gammaproteobacteria); 7 of 7 orthologous groups of one pathway present.

- NqrA, Na+-transporting NADH:ubiquinone oxidoreductase, subunit NqrA (COG1726; EC 7.2.1.1): F6R98_RS11370 (WP_153249124.1, 452 aa)
  a ubiquinone + n Na(+)(in) + NADH + H(+) = a ubiquinol + n Na(+)(out) + NAD(+)
- NqrB, Na+-transporting NADH:ubiquinone oxidoreductase, subunit NqrB (COG1805; EC 7.2.1.1): F6R98_RS11365 (WP_153249123.1, 400 aa)
  a ubiquinone + n Na(+)(in) + NADH + H(+) = a ubiquinol + n Na(+)(out) + NAD(+)
- NqrC, Na+-transporting NADH:ubiquinone oxidoreductase, subunit NqrC (COG2869; EC 7.2.1.1): F6R98_RS11360 (WP_153249122.1, 303 aa)
  a ubiquinone + n Na(+)(in) + NADH + H(+) = a ubiquinol + n Na(+)(out) + NAD(+)
- NqrD, Na+-transporting NADH:ubiquinone oxidoreductase, subunit NqrD (COG1347; EC 7.2.1.1): F6R98_RS11355 (WP_153249121.1, 220 aa)
  a ubiquinone + n Na(+)(in) + NADH + H(+) = a ubiquinol + n Na(+)(out) + NAD(+)
- NqrE, Na+-transporting NADH:ubiquinone oxidoreductase, subunit NqrE (COG2209; EC 7.2.1.1): F6R98_RS11350 (WP_153249120.1, 202 aa)
  a ubiquinone + n Na(+)(in) + NADH + H(+) = a ubiquinol + n Na(+)(out) + NAD(+)
- NqrF, Na+-transporting NADH:ubiquinone oxidoreductase, subunit NqrF (COG2871; EC 7.2.1.1): F6R98_RS11345 (WP_153249119.1, 406 aa)
  a ubiquinone + n Na(+)(in) + NADH + H(+) = a ubiquinol + n Na(+)(out) + NAD(+)
- NqrM, Na+-NQR maturation protein NqrM (COG2991): F6R98_RS09360 (WP_153248787.1, 67 aa)

Pathway or system: Na+-translocating NADH dehydrogenase.
